# beta-Alanine metabolism - Christiangramia forsetii
KEGG pathway gfo00410
Organism: Christiangramia forsetii (Prokaryotes > Bacteria > Bacteroidota > Christiangramia)
Genes are placed on KEGG's reference pathway by orthology. The organism may not use every step.
Class: Metabolism > Metabolism of other amino acids

Reactions
  beta-Alanine <=> 3-Oxopropanoate. beta-Alanine + 2-Oxoglutarate <=> 3-Oxopropanoate + L-Glutamate (R00908, EC 2.6.1.19). Catalysed by 4-aminobutyrate aminotransferase / (S)-3-amino-2-methylpropionate transaminase / 5-aminovalerate transaminase: gabT (GFO_2173).
  beta-Alanine => Pantothenate. ATP + (R)-Pantoate + beta-Alanine <=> AMP + Diphosphate + Pantothenate (R02473, EC 6.3.2.1). Catalysed by pantoate--beta-alanine ligase: panC (GFO_3544).
  L-Aspartate => beta-Alanine. L-Aspartate <=> beta-Alanine + CO2 (R00489, EC 4.1.1.11). Catalysed by aspartate 1-decarboxylase: panD (GFO_3543).

Compounds on the reference map, across all species
Acetyl-CoA; L-Aspartate; Malonyl-CoA; beta-Alanine; Propanoyl-CoA; Uracil; L-Histidine; 3-Oxopropanoate; Spermidine; 4-Aminobutanoate; Malonate; Carnosine; 5,6-Dihydrouracil; 4-Aminobutyraldehyde; Spermine; Propynoate; Pantothenate; Propenoyl-CoA; 1,3-Diaminopropane; 3-Hydroxypropanoate; N-Acetyl-beta-alanine; beta-Alanyl-N(pi)-methyl-L-histidine; beta-Alanyl-CoA; 3-Ureidopropionate; D-4'-Phosphopantothenate; Quinolinate; beta-Alanyl-L-arginine; beta-Alanyl-L-lysine; 3-Aminopropanal; 3-Hydroxypropionyl-CoA; beta-Nitropropanoate; 3-Aminopropiononitrile

Related pathways
  Fatty acid biosynthesis; Pyrimidine metabolism; Alanine, aspartate and glutamate metabolism; Arginine and proline metabolism; Cyanoamino acid metabolism; Propanoate metabolism; Pantothenate and CoA biosynthesis
